# Porphyrin metabolism - Oryctolagus cuniculus (rabbit)
KEGG pathway ocu00860
Organism: Oryctolagus cuniculus (rabbit) (Eukaryotes > Animals > Mammals > Lagomorpha)
Genes are placed on KEGG's reference pathway by orthology. The organism may not use every step.
Class: Metabolism > Metabolism of cofactors and vitamins

Porphyrins are a group of chemical compounds with the backbone ring structure consisting of four linked pyrrole units. Metal complexes of porphyrins, as well as those of corrinoids with the one-carbon shorter ring structure, play important biological roles. They include iron-containing heme, magnesium-containing chlorophyll, nickel-containing coenzyme F430 and cobalt-containing cobamide (such as vitamin B12 coenzyme) as shown in this map.

Heme biosynthesis, animals and fungi, glycine => heme (module M00868, complete in this genome):
1. Glycine => 5-Aminolevulinate. Succinyl-CoA + Glycine <=> 5-Aminolevulinate + CoA + CO2 (R00830, EC 2.3.1.37). Catalysed by 5-aminolevulinate synthase: ALAS2 (100345273), ALAS1 (100345847).
2. 5-Aminolevulinate => Porphobilinogen. 2 5-Aminolevulinate <=> Porphobilinogen + 2 H2O (R00036, EC 4.2.1.24). Catalysed by porphobilinogen synthase: ALAD (100356141).
3. Porphobilinogen => Hydroxymethylbilane. 4 Porphobilinogen + H2O <=> Hydroxymethylbilane + 4 Ammonia (R00084, EC 2.5.1.61). Catalysed by hydroxymethylbilane synthase: HMBS (100341318).
4. Hydroxymethylbilane => Uroporphyrinogen III. Hydroxymethylbilane <=> Uroporphyrinogen III + H2O (R03165, EC 4.2.1.75). Catalysed by uroporphyrinogen-III synthase: UROS (100340869).
5. Uroporphyrinogen III => Coproporphyrinogen III. Uroporphyrinogen III <=> Coproporphyrinogen III + 4 CO2 (R03197, EC 4.1.1.37). Catalysed by uroporphyrinogen decarboxylase: UROD (100347910).
6. Coproporphyrinogen III => Protoporphyrinogen IX. Coproporphyrinogen III + Oxygen <=> Protoporphyrinogen IX + 2 CO2 + 2 H2O (R03220, EC 1.3.3.3). Catalysed by coproporphyrinogen III oxidase: CPOX (100339410).
7. Protoporphyrinogen IX => Protoporphyrin. Protoporphyrinogen IX + 3 Oxygen <=> Protoporphyrin + 3 Hydrogen peroxide (R03222, EC 1.3.3.4). Catalysed by protoporphyrinogen/coproporphyrinogen III oxidase: PPOX (100340158).
8. Protoporphyrin => Heme. Protoporphyrin + Fe2+ <=> Heme + 2 H+ (R00310, EC 4.98.1.1). Catalysed by protoporphyrin/coproporphyrin ferrochelatase: FECH (100346972).

Heme biosynthesis, bacteria, glutamyl-tRNA => coproporphyrin III => heme (module M00926, partly present):
1. L-Glutamyl-tRNA(Glu) => (S)-4-Amino-5-oxopentanoate. Reaction R04109. No gene is listed for this step.
2. (S)-4-Amino-5-oxopentanoate => 5-Aminolevulinate. Reaction R02272. No gene is listed for this step.
3. 5-Aminolevulinate => Porphobilinogen. Reaction R00036 (ALAD), as in step 2 of module M00868.
4. Porphobilinogen => Hydroxymethylbilane. Reaction R00084 (HMBS), as in step 3 of module M00868.
5. Hydroxymethylbilane => Uroporphyrinogen III. Reaction R03165 (UROS), as in step 4 of module M00868.
6. Uroporphyrinogen III => Coproporphyrinogen III. Reaction R03197 (UROD), as in step 5 of module M00868.
7. Coproporphyrinogen III => Coproporphyrin III. Coproporphyrinogen III + 3 Oxygen <=> Coproporphyrin III + 3 Hydrogen peroxide (R04178, EC 1.3.3.15). Catalysed by protoporphyrinogen/coproporphyrinogen III oxidase: PPOX.
8. Coproporphyrin III => Fe-coproporphyrin III. Fe-coproporphyrin III + 2 H+ <=> Coproporphyrin III + Fe2+ (R11329, EC 4.99.1.9). Catalysed by protoporphyrin/coproporphyrin ferrochelatase: FECH.
9. Fe-coproporphyrin III => Heme. Reaction R11522. No gene is listed for this step.

Further reactions:
L-Glutamate => L-Glutamyl-tRNA(Glu). tRNA(Glu) + L-Glutamate + ATP <=> L-Glutamyl-tRNA(Glu) + Diphosphate + AMP (R05578, EC 6.1.1.17). Catalysed by glutamyl-tRNA synthetase: EARS2 (100355536); bifunctional glutamyl/prolyl-tRNA synthetase: EPRS1 (100340173).
Cob(II)yrinate a,c diamide => Adenosyl cobyrinate a,c diamide. 2 ATP + 2 Cob(II)yrinate a,c diamide + [Reduced NADPH---hemoprotein reductase] <=> 2 Triphosphate + 2 Adenosyl cobyrinate a,c diamide + [Oxidized NADPH---hemoprotein reductase] (R12184, EC 2.5.1.17). Catalysed by cob(I)alamin adenosyltransferase: MMAB (100340113).
Cob(I)yrinate a,c diamide => Adenosyl cobyrinate a,c diamide. Cob(I)yrinate a,c diamide + ATP <=> Adenosyl cobyrinate a,c diamide + Triphosphate (R05220, EC 2.5.1.17). Catalysed by cob(I)alamin adenosyltransferase: MMAB.
Uroporphyrinogen I => Coproporphyrinogen I. Uroporphyrinogen I <=> Coproporphyrinogen I + 4 CO2 (R04972, EC 4.1.1.37). Catalysed by uroporphyrinogen decarboxylase: UROD.
Heme <=> Biliverdin + Fe2+. Heme + 3 [Reduced NADPH---hemoprotein reductase] + 3 Oxygen <=> Biliverdin + CO + Fe2+ + 3 [Oxidized NADPH---hemoprotein reductase] + 3 H2O (R00311, EC 1.14.14.18). Catalysed by heme oxygenase 1: HMOX1 (100008919); heme oxygenase 2: HMOX2 (100009523).
Fe2+ => Fe3+. Oxygen + 4 Fe2+ + 4 H+ <=> 4 Fe3+ + 2 H2O (R00078, EC 1.16.3.1). Catalysed by ceruloplasmin: CP (100340335); hephaestin: HEPH (100359242), HEPHL1 (100358401); frataxin: FXN (103348216).
Biliverdin => Bilirubin. Bilirubin + NAD+ <=> Biliverdin + NADH + H+ (R02391, EC 1.3.1.24). Catalysed by biliverdin reductase: BLVRA (100346798); biliverdin reductase / flavin reductase: BLVRB (100340115).
Bilirubin => Bilirubin beta-diglucuronide. 2 UDP-glucuronate + Bilirubin <=> 2 UDP + Bilirubin beta-diglucuronide (R02389, EC 2.4.1.17). Catalysed by glucuronosyltransferase: UGT2B13 (100328586), UGT1A7 (100037707), UGT1-6 (100037718), UGT2C1 (100009448), UGT2B16 (100328587), 103352486, 108175477, 100357464, 100357038, UGT2A1 (100358969), 100342469, 100341286, 100342219, 100340772, 108175380, 100339578, 100338508, 100338077, 100341802, 100351592, 100359229, 100339835, 103350786, 100340513, 100341030, 108178122, 100340258, 100342980, UGT1A3 (100038310), UGT2B14 (100009057), 108175478.
Bilirubin beta-diglucuronide => D-Urobilinogen. Bilirubin beta-diglucuronide + 2 H2O + 3 Reduced acceptor <=> D-Urobilinogen + 2 D-Glucuronate + 3 Acceptor (R04979, EC 3.2.1.31). Catalysed by beta-glucuronidase: GUSB (100347788).
Biliverdin => Bilirubin. Bilirubin + NADP+ <=> Biliverdin + NADPH + H+ (R02393, EC 1.3.1.24). Catalysed by biliverdin reductase: BLVRA; biliverdin reductase / flavin reductase: BLVRB.
Heme => Cytochrome c. Cytochrome c <=> Apocytochrome c + Heme (R02480, EC 4.4.1.17). Catalysed by cytochrome c heme-lyase: HCCS (100356413).
Heme => Heme O. Heme + H2O + trans,trans-Farnesyl diphosphate <=> Heme O + Diphosphate (R07411, EC 2.5.1.141). Catalysed by heme o synthase: COX10 (100356833).
Heme O => Heme A. Heme O + H2O + 2 Acceptor <=> Heme A + 2 Reduced acceptor (R07412, EC 1.17.99.9). Catalysed by heme a synthase: COX15 (100355645).
Cob(I)alamin => Cobamide coenzyme. ATP + Cob(I)alamin <=> Triphosphate + Cobamide coenzyme (R01492, EC 2.5.1.17). Catalysed by cob(I)alamin adenosyltransferase: MMAB.
Cobinamide => Adenosyl cobinamide. ATP + Cobinamide <=> Triphosphate + Adenosyl cobinamide (R07268, EC 2.5.1.17). Catalysed by cob(I)alamin adenosyltransferase: MMAB.

Modules complete in this genome:
Heme biosynthesis, animals and fungi, glycine => heme (M00868)
